Organism: Zea mays Ki11
Source: MaizeGDB_E2P2_Ki11 E2P2 pathway table (computationally predicted pathway/genome database)

Reactions in order:
1. GMP + H2O => guanosine + phosphate (EC 3.1.3.5)
   enzyme: 5'-nucleotidase, encoded by Zm00030ab059030, Zm00030ab155260, Zm00030ab219580, Zm00030ab303860, Zm00030ab315060, Zm00030ab335930, Zm00030ab335950, Zm00030ab363770
2. H+ + H2O + guanosine => ammonium + xanthosine (EC 3.5.4.15)
   no enzyme is linked to this step in the database
3. xanthosine + H2O => D-ribofuranose + xanthine (EC 3.2.2.1)
   enzyme: purine nucleosidase, encoded by Zm00030ab096150
4. xanthine + NAD+ + H2O <=> urate + NADH + H+ (EC 1.17.1.4)
   enzyme: xanthine dehydrogenase, encoded by Zm00030ab020840

Genes (10): Zm00030ab059030, Zm00030ab155260, Zm00030ab219580, Zm00030ab303860, Zm00030ab315060, Zm00030ab335930, Zm00030ab335950, Zm00030ab363770, Zm00030ab096150, Zm00030ab020840

This is the pathway guanosine nucleotides degradation I

Identifier: PWY-6607
Pathway class: Guanosine Nucleotide Degradation
Evidence in the reference record: computational

Summary (from the reference record of this pathway):
General Background The distinction between nucleoside degradation and salvage is not always straight forward. A general rule is that degradation pathways start with the nucleotide forms and convert them to simpler forms, eventually leading to complete mineralization, while salvage pathways start with either the nucleoside or the free base form, and convert those to the nucleotide forms. Nucleotide recycling is achieved by a combination of both types - a nucleotide is partially degraded via a degradation pathway, but the products are shuttled into a salvage pathway rather then towrds complete mineralization. About This Pathway In most plants, purine nucleotides are completely degraded to CO2 and ammonia via the ureides S-allantoin and allantoate. This degradation proceeds via the intermediates xanthine and urate. The initial step of GMP degradation in this pathway is the conversion of GMP to guanosine, which is degraded to xanthine via xanthosine. A different route from guanosine to xanthine is described in pathway guanosine nucleotides degradation II. Studies in tea leaves and cultured Catharanthus roseus cells showed that guanosine deaminase activity was much higher than that of guanine deaminase, indicating that degradation of GMP via the pathway depicted here is likely to be the major route in this plant. However, the guanosine deaminase enzymatic activity has not been reported from other sources. Regardless of the exact steps leading to its formation, xanthine is converted to urate by xanthine dehydrogenase [PMID 14726515], and the latter is converted to S-allantoin as described in urate degradation to allantoin.
